# SNARE interactions in vesicular transport - Myotis yumanensis (Yuma myotis)
KEGG pathway myum04130
Organism: Myotis yumanensis (Yuma myotis) (Eukaryotes > Animals > Mammals > Chiroptera)
Genes are placed on KEGG's reference pathway by orthology. The organism may not use every step.
Class: Genetic Information Processing > Folding, sorting and degradation

Interactions and regulation (reference wiring, genes placed by orthology):
  VAMP1/VAMP2/VAMP3 activates the complex of SNAP23 + STX1A group (STX1A, STX2, STX1B, STX3, STX4).
  VAMP4 activates the complex of SNAP23 + STX1A group.
  VAMP4 activates the complex of STX16 + STX6 + VTI1B/VTI1A.
  YKT6 activates the complex of VTI1B/VTI1A + STX8 + STX7.
  BET1/BET1L activates the complex of SEC22B + GOSR2 + STX5.
  SEC22B activates the complex of BNIP1 + USE1 + STX18.

Genes:
  STX1A (139008961): (RefSeq) syntaxin-1A isoform X1 [K04560]
  STX2 (138997765): (RefSeq) syntaxin-2 isoform X1 [K08486]
  STX1B (139009345): (RefSeq) syntaxin-1B [K08486]
  STX3 (139018975): (RefSeq) syntaxin-3 isoform X1 [K08486]
  STX19 (139002092): (RefSeq) syntaxin-19 [K08487]
  STX11 (139013075): (RefSeq) syntaxin-11 [K08487]
  STX7 (139012173): (RefSeq) syntaxin-7 isoform X1 [K08488]
  STX16 (139013595): (RefSeq) syntaxin-16 isoform X1 [K08489]
  STX5 (139018661): (RefSeq) syntaxin-5 [K08490]
  STX17 (139020966): (RefSeq) syntaxin-17 isoform X1 [K08491]
  STX18 (138997702): (RefSeq) syntaxin-18 [K08492]
  VTI1B (139012259): (RefSeq) vesicle transport through interaction with t-SNAREs homolog 1B isoform X1 [K08493]
  VTI1A (139021730): (RefSeq) vesicle transport through interaction with t-SNAREs homolog 1A isoform X1 [K08493]
  GOSR1 (138994849): (RefSeq) Golgi SNAP receptor complex member 1 isoform X1 [K08495]
  GOSR2 (138995078): (RefSeq) Golgi SNAP receptor complex member 2 isoform X1 [K08496]
  BNIP1 (139010216): (RefSeq) vesicle transport protein SEC20 isoform X1 [K08497]
  STX6 (138996008): (RefSeq) syntaxin-6 isoform X1 [K08498]
  STX8 (138993656): (RefSeq) syntaxin-8 [K08501]
  BET1 (139016353): (RefSeq) BET1 homolog [K08504]
  BET1L (139018631): (RefSeq) BET1-like protein isoform X1 [K08504]
  USE1 (139009929): (RefSeq) vesicle transport protein USE1 [K08507]
  SNAP23 (139016420): (RefSeq) synaptosomal-associated protein 23 isoform X1 [K08508]
  SNAP29 (138998162): (RefSeq) synaptosomal-associated protein 29 [K08509]
  VAMP1 (139007409): (RefSeq) vesicle-associated membrane protein 1 isoform X1 [K08510]
  VAMP8 (139020053): (RefSeq) vesicle-associated membrane protein 8 [K08512]
  VAMP4 (138996350): (RefSeq) vesicle-associated membrane protein 4 [K08513]
  VAMP5 (139020052): (RefSeq) vesicle-associated membrane protein 5 [K08514]
  139006742: uncharacterized protein [K08515]
  YKT6 (139016613): (RefSeq) synaptobrevin homolog YKT6 [K08516]
  SEC22B (138995431): (RefSeq) vesicle-trafficking protein SEC22b [K08517]
  STX4 (139009346): (RefSeq) syntaxin-4 [K13502]
  VAMP2 (138993955): (RefSeq) vesicle-associated membrane protein 2 isoform X1 [K13504]
  VAMP3 (139002831): (RefSeq) vesicle-associated membrane protein 3 isoform X1 [K13505]
